Siroheme biosynthesis in Raineyella antarctica

Class: Porphyrin-containing compound metabolism. Proteins placed by automatic annotation (unreviewed entries).

Sub-pathway: sirohydrochlorin from precorrin-2
Step 1 of 1: precorrin-2 dehydrogenase (EC 1.3.1.76). Genes: GA0111570_101208 (A0A1G6GDW9)
  precorrin-2 + NAD(+) = sirohydrochlorin + NADH + 2 H(+) [RHEA:15613]
